Pathway: Carbapenem biosynthesis - Nostoc punctiforme
KEGG pathway npu00332
Organism: Nostoc punctiforme (Prokaryotes > Bacteria > Cyanobacteriota > Nostoc)
Projected from a reference pathway through KEGG orthologs, so not all of it need apply to this organism.
Class: Metabolism > Biosynthesis of other secondary metabolites

Reactions
  L-Glutamate => L-Glutamyl 5-phosphate. ATP + L-Glutamate <=> ADP + L-Glutamyl 5-phosphate (R00239, EC 2.7.2.11). Catalysed by glutamate 5-kinase: Npun_F0328.
  L-Glutamyl 5-phosphate => L-Glutamate 5-semialdehyde. L-Glutamate 5-semialdehyde + Orthophosphate + NADP+ <=> L-Glutamyl 5-phosphate + NADPH + H+ (R03313, EC 1.2.1.41). Catalysed by glutamate-5-semialdehyde dehydrogenase: Npun_R0281, Npun_R6463.
